Bacterial secretion system - Gordonia hongkongensis
KEGG pathway ghn03070
Organism: Gordonia hongkongensis (Prokaryotes > Bacteria > Actinomycetota > Gordonia)
Genes are placed on KEGG's reference pathway by orthology. The organism may not use every step.
Class: Environmental Information Processing > Membrane transport

Gram-negative bacteria secrete a wide range of proteins whose functions include biogenesis of organelles, such as pilli and flagella, nutrient acquisition, virulence, and efflux of drugs and other toxins. Six distinct secretion systems have been shown to mediate protein export through the inner and outer membranes of Gram-negative bacteria. These pathways are highly conserved throughout the Gram-negative bacterial species. In Gram-positive bacteria, secreted proteins are commonly translocated across the single membrane by the Sec pathway or the two-arginine (Tat) pathway.

## Genes
  secD (MVF96_11270): protein translocase subunit SecD [K03072]
  secF (MVF96_11275): protein translocase subunit SecF [K03074]
  secE (MVF96_05320): preprotein translocase subunit SecE [K03073]
  secG (MVF96_11605): preprotein translocase subunit SecG [K03075]
  secY (MVF96_17980): preprotein translocase subunit SecY [K03076]
  yajC (MVF96_11265): preprotein translocase subunit YajC [K03210]
  yidC (MVF96_23820): membrane protein insertase YidC [K03217]
  secA2 (MVF96_13810): accessory Sec system translocase SecA2 [K03070; EC 7.4.2.8]
  secA (MVF96_17735): preprotein translocase subunit SecA [K03070; EC 7.4.2.8]
  ftsY (MVF96_10190): signal recognition particle-docking protein FtsY [K03110]
  ffh (MVF96_10210): signal recognition particle protein [K03106; EC 3.6.5.4]
  tatA (MVF96_12080): Sec-independent protein translocase subunit TatA [K03116]
  tatB (MVF96_09085): Sec-independent protein translocase protein TatB [K03117]
  tatC (MVF96_12085): twin-arginine translocase subunit TatC [K03118]
